One subsystem of Chlorella Ohadii GEM (fayazsoleymani/c_ohadii_GEM), a genome-scale metabolic model of Chlorella ohadii: 3 reactions and 4 genes.
The model file names no subsystems; reactions are grouped by the subsystem or pathway that their identifiers have in BiGG, VMH, KEGG or MetaCyc, so a group may be only a fragment of its pathway.

- 4,4-dimethyl-5-alpha-cholesta-8,14,24-trien-3-beta-ol [endoplasmicReticulum] + H+ [endoplasmicReticulum] + NADPH [endoplasmicReticulum] + 4.42919e-05 prot_KAI7840564.1 [0] → 14-demethyllanosterol [endoplasmicReticulum] + NADP+ [endoplasmicReticulum]. C-14 sterol reductase;4,4-dimethyl-5alpha-cholesta-8,24-dien-3beta-ol:NADP+ Delta14-oxidoreductase (EC 1.3.1.70), encoded by KAI7845137.1.
- lathosterol [endoplasmicReticulum] + 2 FERROCYTOCHROME-B5 [endoplasmicReticulum] + 2 H+ [endoplasmicReticulum] + oxygen [endoplasmicReticulum] + 5.62045e-05 prot_KAI7840956.1 [0] → 7-dehydrocholesterol [endoplasmicReticulum] + 2 FERRICYTOCHROME-B5 [endoplasmicReticulum] + 2 H2O [endoplasmicReticulum]. 5alpha-cholest-7-en-3beta-ol,NAD(P)H:oxygen 5-oxidoreductase;lathosterol 5(6)-desaturase (EC 1.14.19.20), encoded by KAI7844913.1.
- 4alpha-carboxy-4beta-methyl-5alpha-cholesta-8,24-dien-3beta-ol + NAD-P-OR-NOP → 3-dehydro-4-methylzymosterol + CO2 + NADH-P-OR-NOP in the endoplasmicReticulum. 4alpha-carboxy-4beta-methyl-5alpha-cholesta-8,24-dien-3beta-ol 3-dehydrogenase (decarboxylating);4alpha-carboxy-4beta-methyl-5alpha-cholesta-8,24-dien-3beta-ol:NAD(P)+ 3-oxidoreductase (decarboxylating) (EC 1.1.1.170), encoded by KAI7837736.1 or KAI7840315.1.

Genes: KAI7845137.1, KAI7844913.1, KAI7837736.1, KAI7840315.1

Subsystem: cholesterol biosynthesis I